Pathway: Butanoate metabolism - Cellulosilyticum lentocellum
KEGG pathway cle00650
Organism: Cellulosilyticum lentocellum (Prokaryotes > Bacteria > Clostridia > Cellulosilyticum)
Genes are placed on KEGG's reference pathway by orthology. The organism may not use every step.
Class: Metabolism > Carbohydrate metabolism

[Reactions]
* Pyruvate => Acetyl-CoA. Acetyl-CoA + Formate <=> CoA + Pyruvate (R00212, EC 2.3.1.54). Catalysed by formate C-acetyltransferase: Clole_0907, Clole_2255, Clole_1081.
* Pyruvate => (S)-2-Acetolactate. (S)-2-Acetolactate + CO2 <=> 2 Pyruvate (R00226, EC 2.2.1.6). Catalysed by acetolactate synthase I/II/III large subunit: Clole_2847, Clole_2859, Clole_1708; acetolactate synthase I/III small subunit: Clole_2858.
* Pyruvate => Acetyl-CoA. 2 Reduced ferredoxin + Acetyl-CoA + CO2 + 2 H+ <=> 2 Oxidized ferredoxin + Pyruvate + CoA (R01196, EC 1.2.7.1). Catalysed by pyruvate ferredoxin oxidoreductase alpha subunit: Clole_4160; pyruvate ferredoxin oxidoreductase beta subunit: Clole_4159; pyruvate ferredoxin oxidoreductase delta subunit: Clole_4161; pyruvate ferredoxin oxidoreductase gamma subunit: Clole_4162; pyruvate-ferredoxin/flavodoxin oxidoreductase: Clole_2027, Clole_1006, Clole_1004.
* Butanal => Butanoyl-CoA. Butanal + CoA + NAD+ <=> Butanoyl-CoA + NADH + H+ (R01172, EC 1.2.1.10). Catalysed by acetaldehyde dehydrogenase (acetylating): Clole_4088; acetaldehyde dehydrogenase / alcohol dehydrogenase: Clole_0779, Clole_3867.
* Glutaconyl-1-CoA => Crotonoyl-CoA. Glutaconyl-1-CoA <=> Crotonoyl-CoA + CO2 (R03028, EC 1.3.8.6, 7.2.4.5). Catalysed by carboxybiotin decarboxylase: Clole_2003, Clole_2267; glutaconyl-CoA/methylmalonyl-CoA decarboxylase subunit gamma: Clole_2268; glutaconyl-CoA/methylmalonyl-CoA decarboxylase subunit delta: Clole_2269.
* Butanal <=> 1-Butanol. Butanal + NADH + H+ <=> 1-Butanol + NAD+ (R03544, EC 1.1.1.-). Catalysed by butanol dehydrogenase: Clole_3219.
* Butanal <=> 1-Butanol. Butanal + NADPH + H+ <=> 1-Butanol + NADP+ (R03545, EC 1.1.1.-). Catalysed by butanol dehydrogenase: Clole_3219.
